Protoheme biosynthesis in Aurantiacibacter arachoides

Class: Porphyrin-containing compound metabolism. Proteins placed by automatic annotation (unreviewed entries).

Sub-pathway: protoheme from protoporphyrin-IX
Step 1 of 1: protoporphyrin ferrochelatase (EC 4.98.1.1); coproporphyrin ferrochelatase (EC 4.99.1.9). Genes: hemH (GRI62_12005, A0A845A9R7)
  heme b + 2 H(+) = protoporphyrin IX + Fe(2+) [RHEA:22584]
  Fe-coproporphyrin III + 2 H(+) = coproporphyrin III + Fe(2+) [RHEA:49572]
